CTP biosynthesis via de novo pathway in Apiotrichum porosum

Class: Pyrimidine metabolism. Proteins placed by automatic annotation (unreviewed entries).

Sub-pathway: CTP from UDP
Step 2 of 2: CTP synthase (glutamine hydrolyzing) (EC 6.3.4.2). Genes: URA7 (EHS24_000693, A0A427YAV8)
  UTP + L-glutamine + ATP + H2O = CTP + L-glutamate + ADP + phosphate + 2 H(+) [RHEA:26426]
